# Steroid degradation - Streptomyces drozdowiczii
KEGG pathway sdrz00984
Organism: Streptomyces drozdowiczii (Prokaryotes > Bacteria > Actinomycetota > Streptomyces)
Projected from a reference pathway through KEGG orthologs, so not all of it need apply to this organism.
Class: Metabolism > Xenobiotics biodegradation and metabolism

Reactions:
* Cholesterol => Cholest-4-en-3-one. Cholesterol + Oxygen <=> Cholest-4-en-3-one + Hydrogen peroxide (R01459, EC 1.1.3.6). Catalysed by cholesterol oxidase: NEH16_12235.
* (2E)-3-[(3aS,4S,5R,7aS)-5-Hydroxy-7a-methyl-1-oxooctahydro-1H-inden-4-yl]prop-2-enoyl-CoA => 3-[(3aS,4S,5R,7aS)-5-Hydroxy-7a-methyl-1-oxooctahydro-1H-inden-4-yl]-3-hydroxypropanoyl-CoA. (2E)-3-[(3aS,4S,5R,7aS)-5-Hydroxy-7a-methyl-1-oxooctahydro-1H-inden-4-yl]prop-2-enoyl-CoA + H2O <=> 3-[(3aS,4S,5R,7aS)-5-Hydroxy-7a-methyl-1-oxooctahydro-1H-inden-4-yl]-3-hydroxypropanoyl-CoA (R13477, EC 4.2.1.-). Catalysed by enoyl-CoA hydratase: NEH16_25510.
* 3-[(3aS,4S,5R,7aS)-5-Hydroxy-7a-methyl-1-oxooctahydro-1H-inden-4-yl]-3-oxopropanoyl-CoA => Acetyl-CoA + (3aS,4S,5R,7aS)-5-Hydroxy-7a-methyl-1-oxooctahydro-1H-indene-4-carboxyl-CoA. 3-[(3aS,4S,5R,7aS)-5-Hydroxy-7a-methyl-1-oxooctahydro-1H-inden-4-yl]-3-oxopropanoyl-CoA + CoA <=> (3aS,4S,5R,7aS)-5-Hydroxy-7a-methyl-1-oxooctahydro-1H-indene-4-carboxyl-CoA + Acetyl-CoA (R13479, EC 2.3.1.16). Catalysed by acetyl-CoA acyltransferase: NEH16_05805.
* 9-Carboxy-6-methyl-3,7-dioxononanoyl-CoA => Acetyl-CoA + 7-Carboxy-4-methyl-5-oxoheptanoyl-CoA. 9-Carboxy-6-methyl-3,7-dioxononanoyl-CoA + CoA <=> 7-Carboxy-4-methyl-5-oxoheptanoyl-CoA + Acetyl-CoA (R13483, EC 2.3.1.16). Catalysed by acetyl-CoA acyltransferase: NEH16_05805.
* (25R)-3-Oxocholest-4-en-26-oyl-CoA <=> (25S)-3-Oxocholest-4-en-26-oyl-CoA (R13462, EC 5.1.99.4). Catalysed by alpha-methylacyl-CoA racemase: NEH16_03535.
* 3,24-Dioxocholest-4-en-26-oyl-CoA => Propanoyl-CoA + 3-Oxochol-4-en-24-oyl-CoA. 3,24-Dioxocholest-4-en-26-oyl-CoA + CoA <=> 3-Oxochol-4-en-24-oyl-CoA + Propanoyl-CoA (R13467, EC 2.3.1.16). Catalysed by acetyl-CoA acyltransferase: NEH16_05805.
* 3,22-Dioxochol-4-en-24-oyl-CoA => Acetyl-CoA + 3-Oxopregnene-20-carboxyl-CoA. 3,22-Dioxochol-4-en-24-oyl-CoA + CoA <=> 3-Oxopregnene-20-carboxyl-CoA + Acetyl-CoA (R13471, EC 2.3.1.16). Catalysed by acetyl-CoA acyltransferase: NEH16_05805.
